Path2Models BMID000000141115: Glycosylphosphatidylinositol(GPI)-anchor biosynthesis
Organism: Brugia malayi
6 reactions and 7 genes.
The model assigns no subsystems; reactions are grouped by the KEGG pathway of their KEGG reaction, so a group may be only a fragment of its pathway. Arrows are two-way because the pipeline did not curate directions.

reaction | equation | compartment | EC | gene rule | PMID
R05916_c | UDP + MNXM9315 <-> UDP-N-acetyl-alpha-D-glucosamine(2-) + a 1-phosphatidyl-1D-myo-inositol | intracellular | 2.4.1.198 | Bm5863 or Bma-piga-1 | -
MNXR16366_i | H2O + MNXM9315 <-> acetate + MNXM7902 | intracellular | 3.5.1.89 | Bm6741 | -
R05919_c | Dolichyl phosphate + MNXM9293 <-> Dolichyl phosphate D-mannose + MNXM9282 | intracellular | - | Bm1821 | -
MNXR59964_i | 1,2-diacyl-sn-glycerol + MNXM9300 <-> sn-glycero-3-phosphoethanolamine zwitterion + MNXM9293 | intracellular | 2.7.-.- | Bma-pign-1 | -
MNXR60657_i | sn-glycero-3-phosphoethanolamine zwitterion + MNXM7903 <-> MNXM13348 + 1,2-diacyl-sn-glycerol | intracellular | - | Bm2424 | -
MNXR59966_i | sn-glycero-3-phosphoethanolamine zwitterion + MNXM9331 <-> MNXM13363 + 1,2-diacyl-sn-glycerol | intracellular | 2.7.-.- | Bm3669 | -

Genes: Bm5863, Bma-piga-1, Bm1821, Bm6741, Bma-pign-1, Bm2424, Bm3669